Inorganic Ion Transport and Metabolism in Corynebacterium singulare IBS B52218
Subsystem of EMBL GEMs Corynebacterium singulare IBS B52218, a genome-scale metabolic model of Corynebacterium singulare IBS B52218. It holds 34 reactions and 12 genes.
The model file names no subsystems; reactions are grouped by the subsystem or pathway that their identifiers have in BiGG, VMH, KEGG or MetaCyc, so a group may be only a fragment of its pathway.

- Arsenate + 2 Reduced glutathione -> Arsenite + Oxidized glutathione + H2O in the cytosol. Arsenate reductase (EC 1.20.4.1), no gene assigned.
- Enterochelin + UDPglucose -> H+ + UDP + Enterobactin monoglycosylated in the cytosol. Glycosyl transferase, no gene assigned.
- UDPglucose + Enterobactin monoglycosylated -> H+ + UDP + Salmochelin-S4 in the cytosol. Glycosyl transferase, no gene assigned.
- Enterochelin [periplasm] + H+ [periplasm] -> H+ [cytosol] + Enterochelin [extracellular space]. Enterochelin transport (secretion periplasm), encoded by WP_042532191.1.
- ATP [cytosol] + H2O [cytosol] + Hg2+ [cytosol] -> ADP [cytosol] + H+ [cytosol] + Phosphate [cytosol] + Hg2+ [periplasm]. Mercury (Hg+2) ABC transporter (periplasm), encoded by WP_042528992.1.
- Hg2+ [cytosol] + H+ [periplasm] -> H+ [cytosol] + Hg2+ [periplasm]. Mercury (Hg+2) transport out via proton antiport (periplasm), encoded by WP_042530272.1.
- ATP [cytosol] + H2O [cytosol] + Magnesium [periplasm] -> ADP [cytosol] + H+ [cytosol] + Magnesium [cytosol] + Phosphate [cytosol]. Magnesium (Mg+2) ABC transporter (ubtake, periplasm) (EC 3.6.3.2), encoded by WP_042532166.1.
- Ammonium [periplasm] <-> Ammonium [cytosol]. Ammonia reversible transport (periplasm), spontaneous (no gene).
- O2 [periplasm] <-> O2 [cytosol]. O2 transport via diffusion (periplasm), spontaneous (no gene).
- H+ [periplasm] + Phosphate [periplasm] <-> H+ [cytosol] + Phosphate [cytosol]. Phosphate reversible transport via symport (periplasm), no gene assigned.
- H+ [periplasm] + Salmochelin-S4 [periplasm] -> H+ [cytosol] + Salmochelin-S4 [extracellular space]. Salmochelin S4 transport secretion periplasm, no gene assigned.
- ATP [cytosol] + Cadmium [cytosol] + H2O [cytosol] -> ADP [cytosol] + H+ [cytosol] + Phosphate [cytosol] + Cadmium [periplasm]. Cadmium (Cd+2) ABC transporter (periplasm) (EC 3.6.3.46), encoded by WP_042528992.1.
- Cadmium [periplasm] -> Cadmium [cytosol]. Cadmium (+2) transport in via permease (no H+), encoded by WP_042530309.1.
- Cadmium [cytosol] + H+ [periplasm] -> H+ [cytosol] + Cadmium [periplasm]. Cadmium (Cd+2) transport out via proton antiport (periplasm), encoded by WP_042530272.1 or WP_042532336.1.
- ATP [cytosol] + Co2+ [cytosol] + H2O [cytosol] -> ADP [cytosol] + H+ [cytosol] + Phosphate [cytosol] + Co2+ [periplasm]. Cobalt (Co+2) ABC transporter (periplasm), encoded by WP_042528992.1 or WP_042532941.1.
- Co2+ [periplasm] -> Co2+ [cytosol]. Cobalt transport in via permease (no H+), encoded by WP_042530309.1.
- Co2+ [cytosol] + H+ [periplasm] -> H+ [cytosol] + Co2+ [periplasm]. Cobalt (Co+2) transport out via proton antiport (periplasm), encoded by WP_042530272.1 or WP_042532336.1.
- ATP [cytosol] + Cu2+ [cytosol] + H2O [cytosol] -> ADP [cytosol] + H+ [cytosol] + Phosphate [cytosol] + Cu2+ [periplasm]. Copper (Cu+2) ABC transporter (periplasm) (EC 3.6.3.4), encoded by WP_042528992.1.
- Cu2+ [periplasm] -> Cu2+ [cytosol]. Copper transport in via permease (no H+), encoded by WP_042530309.1.
- ATP [cytosol] + H2O [cytosol] + Fe2+ [periplasm] -> ADP [cytosol] + Fe2+ [cytosol] + H+ [cytosol] + Phosphate [cytosol]. Iron (II) transport via ABC system (periplasm), encoded by WP_042533400.1.
- Fe2+ [cytosol] + H+ [periplasm] -> H+ [cytosol] + Fe2+ [periplasm]. Iron (Fe+2) transport out via proton antiport (periplasm), encoded by WP_042530272.1.
- Fe2+ [periplasm] + H+ [periplasm] -> Fe2+ [cytosol] + H+ [cytosol]. Iron (II) transport in via proton symport (periplasm), encoded by WP_042528830.1.
- Fe2+ [periplasm] -> Fe2+ [cytosol]. Iron (+2) transport in via permease (no H+), encoded by WP_042530309.1.
- 4 Fe2+ + 4 H+ + O2 -> 4 Fe3+ + 2 H2O in the periplasm. Ferroxidase (EC 1.16.3.1), encoded by WP_042530166.1.
- H+ [periplasm] + Potassium [periplasm] -> H+ [cytosol] + Potassium [cytosol]. Potassium transport in via proton symport (periplasm), encoded by WP_042529843.1.
- Potassium [cytosol] + H+ [periplasm] -> H+ [cytosol] + Potassium [periplasm]. Potassium transport out via proton antiport (periplasm), encoded by WP_042532567.1.
- Mn2+ [cytosol] + H+ [periplasm] -> H+ [cytosol] + Mn2+ [periplasm]. Manganese (Mn+2) transport out via proton antiport (periplasm), encoded by WP_042530272.1 or WP_042532336.1.
- Mn2+ [periplasm] -> Mn2+ [cytosol]. Manganese transport in via permease (no H+), encoded by WP_042530309.1.
- ATP [cytosol] + H2O [cytosol] + Nickel [cytosol] -> ADP [cytosol] + H+ [cytosol] + Phosphate [cytosol] + Nickel [periplasm]. Nickle (Ni+2) ABC transporter (periplasm) (EC 3.6.3.24), encoded by WP_042528992.1.
- Nickel [periplasm] -> Nickel [cytosol]. Nickel (+2) transport in via permease (no H+), no gene assigned.
- Nickel [cytosol] + H+ [periplasm] -> H+ [cytosol] + Nickel [periplasm]. Nickle (Ni+2) transport out via proton antiport (periplasm), encoded by WP_042530272.1 or WP_042532336.1.
- ATP [cytosol] + H2O [cytosol] + Zinc [cytosol] -> ADP [cytosol] + H+ [cytosol] + Phosphate [cytosol] + Zinc [periplasm]. Zinc (Zn+2) ABC transporter, efflux (periplasm) (EC 3.6.3.5), encoded by WP_042528992.1.
- Zinc [periplasm] -> Zinc [cytosol]. Zinc transport in via permease (no H+), encoded by WP_042530309.1.
- Zinc [cytosol] + H+ [periplasm] -> H+ [cytosol] + Zinc [periplasm]. Zinc (Zn+2) transport out via proton antiport (periplasm), encoded by WP_042530272.1 or WP_042532336.1.

Genes: WP_042528992.1, WP_042530272.1, WP_042532336.1, WP_042530309.1, WP_042532941.1, WP_042533400.1, WP_042528830.1, WP_042532191.1, WP_042530166.1, WP_042529843.1, WP_042532567.1, WP_042532166.1